Protein glycosylation in Capsicum annuum

Class: Protein modification. Proteins placed by automatic annotation (unreviewed entries).

Member: alpha-1,3-mannosyl-glycoprotein 2-beta-N-acetylglucosaminyltransferase (EC 2.4.1.101). Genes: T459_34610 (A0A2G2XVK2), T459_34609 (A0A2G2XVK9), T459_04629 (A0A2G3A5J8)
  N(4)-(alpha-D-Man-(1->3)-[alpha-D-Man-(1->3)-[alpha-D-Man-(1->6)]-alpha-D-Man-(1->6)]-beta-D-Man-(1->4)-beta-D-GlcNAc-(1->4)-beta-D-GlcNAc)-L-asparaginyl-[protein] (N-glucan mannose isomer 5A1,2) + UDP-N-acetyl-alpha-D-glucosamine = N(4)-{beta-D-GlcNAc-(1->2)-alpha-D-Man-(1->3)-[alpha-D-Man-(1->3)-[alpha-D-Man-(1->6)]-alpha-D-Man-(1->6)]-beta-D-Man-(1->4)-beta-D-GlcNAc-(1->4)-beta-D-GlcNAc}-L-asparaginyl-[protein] + UDP + H(+) [RHEA:11456]
Member: alpha-1,6-mannosyl-glycoprotein 2-beta-N-acetylglucosaminyltransferase (EC 2.4.1.143). Genes: T459_19385 (A0A2G2Z1K9)
  an N(4)-{beta-D-GlcNAc-(1->2)-alpha-D-Man-(1->3)-[alpha-D-Man-(1->6)]-beta-D-Man-(1->4)-beta-D-GlcNAc-(1->4)-beta-D-GlcNAc}-L-asparaginyl-[protein] + UDP-N-acetyl-alpha-D-glucosamine = N(4)-{beta-D-GlcNAc-(1->2)-alpha-D-Man-(1->3)-[beta-D-GlcNAc-(1->2)-alpha-D-Man-(1->6)]-beta-D-Man-(1->4)-beta-D-GlcNAc-(1->4)-beta-D-GlcNAc}-L-asparaginyl-[protein] + UDP + H(+) [RHEA:12941]
Member: UDP-N-acetylglucosamine--dolichyl-phosphate N-acetylglucosaminephosphotransferase (EC 2.7.8.15). Genes: T459_13628 (A0A2G2ZF26)
  a di-trans,poly-cis-dolichyl phosphate + UDP-N-acetyl-alpha-D-glucosamine = an N-acetyl-alpha-D-glucosaminyl-diphospho-di-trans,poly-cis-dolichol + UMP [RHEA:13289]
Member: dolichyl-phosphate beta-D-mannosyltransferase (EC 2.4.1.83). Genes: T459_13482 (A0A1U8GHS4)
  a di-trans,poly-cis-dolichyl phosphate + GDP-alpha-D-mannose = a di-trans,poly-cis-dolichyl beta-D-mannosyl phosphate + GDP [RHEA:21184]
Member: dolichyl-diphosphooligosaccharide--protein glycotransferase (EC 2.4.99.18). Genes: T459_35167 (A0A2G2XU22), T459_32629 (A0A2G2Y1B2), T459_24284 (A0A2G2YUU0), T459_20181 (A0A2G2Z3V6)
  a di-trans,poly-cis-dolichyl diphosphooligosaccharide + L-asparaginyl-[protein] = N(4)-(oligosaccharide-(1->4)-N-acetyl-beta-D-glucosaminyl-(1->4)-N-acetyl-beta-D-glucosaminyl)-L-asparaginyl-[protein] + a di-trans,poly-cis-dolichyl diphosphate + H(+) [RHEA:22980]
Member: GDP-Man:Man3GlcNAc2-PP-dolichol alpha-1,2-mannosyltransferase (EC 2.4.1.131). Genes: T459_25507 (A0A1U8EFN6), T459_10170 (A0A1U8G6H2)
  an alpha-D-Man-(1->3)-[alpha-D-Man-(1->6)]-beta-D-Man-(1->4)-beta-D-GlcNAc-(1->4)-alpha-D-GlcNAc-diphospho-di-trans,poly-cis-dolichol + 2 GDP-alpha-D-mannose = an alpha-D-Man-(1->2)-alpha-D-Man-(1->2)-alpha-D-Man-(1->3)-[alpha-D-Man-(1->6)]-beta-D-Man-(1->4)-beta-D-GlcNAc-(1->4)-alpha-D-GlcNAc-diphospho-di-trans,poly-cis-dolichol + 2 GDP + 2 H(+) [RHEA:29523]
Member: protein O-GlcNAc transferase (EC 2.4.1.255). Genes: T459_22435 (A0A2G2YPJ0)
  L-threonyl-[protein] + UDP-N-acetyl-alpha-D-glucosamine = 3-O-(N-acetyl-beta-D-glucosaminyl)-L-threonyl-[protein] + UDP + H(+) [RHEA:48908]
  L-seryl-[protein] + UDP-N-acetyl-alpha-D-glucosamine = 3-O-(N-acetyl-beta-D-glucosaminyl)-L-seryl-[protein] + UDP + H(+) [RHEA:48904]
Member: ditrans,polycis-polyprenyl diphosphate synthase [(2E,6E)-farnesyl diphosphate specific] (EC 2.5.1.87). Genes: T459_16954 (A0A2G2ZA71)
  n isopentenyl diphosphate + (2E,6E)-farnesyl diphosphate = a di-trans,poly-cis-polyprenyl diphosphate + n diphosphate [RHEA:53008]
Other members. Genes: DAD1 (K7QKT4), T459_21199 (A0A1U8DR05), T459_33039 (A0A1U8DX33), T459_31799 (A0A1U8E8T7), T459_03172 (A0A1U8EAN9), T459_27995 (A0A1U8EHQ9), T459_27252 (A0A1U8EV49), T459_27436 (A0A1U8EVA9), T459_27919 (A0A1U8EVS5), T459_03747 (A0A1U8F412), T459_05134 (A0A1U8FJM6), T459_20762 (A0A1U8FM18), T459_06500 (A0A1U8FN90), T459_09536 (A0A1U8FZ82), T459_00210 (A0A1U8G556), T459_00014 (A0A1U8GA76), T459_12008 (A0A1U8GEW3), T459_13506 (A0A1U8GJE2), T459_14882 (A0A1U8GNB7), T459_15432 (A0A1U8GR98), T459_17063 (A0A1U8GUT6), T459_15614 (A0A1U8H0H8), T459_19366 (A0A1U8H9L5), T459_34882 (A0A2G2XUS3), T459_31222 (A0A2G2YAM5), T459_24726 (A0A2G2YIP1), T459_24725 (A0A2G2YJ56), T459_25235 (A0A2G2YKL3), T459_23029 (A0A2G2YRB7), T459_23934 (A0A2G2YTT5), T459_21311 (A0A2G2YWC8), T459_21312 (A0A2G2YWN9), T459_19593 (A0A2G2Z2E0), T459_19972 (A0A2G2Z348), T459_20590 (A0A2G2Z4X5), T459_20585 (A0A2G2Z500), T459_16573 (A0A2G2Z9E7), T459_16830 (A0A2G2Z9W2), T459_17199 (A0A2G2ZAW0), T459_17744 (A0A2G2ZCG2), T459_15035 (A0A2G2ZJ54), T459_15257 (A0A2G2ZJR9), T459_12423 (A0A2G2ZPR2), T459_09039 (A0A2G2ZY76), T459_10218 (A0A2G3A1L1), T459_05004 (A0A2G3A6S5), T459_05497 (A0A2G3A827), T459_05588 (A0A2G3A895), T459_00925 (A0A2G3AFS9), T459_01420 (A0A2G3AH75)
